Organism: Advenella incenata. Proteins placed by automatic annotation (unreviewed entries).

Sub-pathway: formate from formaldehyde (glutathione route)
Step 1 of 3: S-(hydroxymethyl)glutathione synthase (EC 4.4.1.22). Genes: gfa (EV681_3784, A0A4V2FS57)
  S-(hydroxymethyl)glutathione = glutathione + formaldehyde [RHEA:22488]

Pathway: formaldehyde degradation (one-carbon metabolism) in Advenella incenata.
